Organism: Halarcobacter anaerophilus DSM 24636, genome GCF_006459125.1 (Campylobacterota); 11 of 15 orthologous groups of one pathway present.

- AccA, Acetyl-CoA carboxylase alpha subunit (COG0825; EC 6.4.1.2): AANAER_RS02205 (WP_129082731.1, 314 aa)
  hydrogencarbonate + acetyl-CoA + ATP = malonyl-CoA + ADP + phosphate + H(+)
- AccB, Biotin carboxyl carrier protein (COG0511): AANAER_RS00770 (WP_129081361.1, 154 aa), AANAER_RS07675 (WP_044414845.1, 606 aa), AANAER_RS09880 (WP_129081076.1, 1199 aa)
- AccC, Biotin carboxylase (COG0439; EC 6.3.4.14): AANAER_RS13885 (WP_164969356.1, 404 aa)
  N(6)-biotinyl-L-lysyl-[protein] + hydrogencarbonate + ATP = N(6)-carboxybiotinyl-L-lysyl-[protein] + ADP + phosphate + H(+)
- AccD, Acetyl-CoA carboxylase beta subunit (COG0777; EC 6.4.1.2): AANAER_RS03110 (WP_129082373.1, 289 aa)
  hydrogencarbonate + acetyl-CoA + ATP = malonyl-CoA + ADP + phosphate + H(+)
- FabD, Malonyl CoA-acyl carrier protein transacylase (COG0331; EC 2.3.1.39): AANAER_RS10975 (WP_044417841.1, 310 aa)
  holo-[ACP] + malonyl-CoA = malonyl-[ACP] + CoA
- FabH, 3-oxoacyl-[acyl-carrier-protein] synthase III (COG0332; EC 2.3.1.41;EC 2.3.1.180): AANAER_RS12945 (WP_044417200.1, 332 aa)
  a fatty acyl-[ACP] + malonyl-[ACP] + H(+) = a 3-oxoacyl-[ACP] + holo-[ACP] + CO2; malonyl-[ACP] + acetyl-CoA + H(+) = 3-oxobutanoyl-[ACP] + CO2 + CoA
- FabG, 3-oxoacyl-[acyl-carrier-protein] reductase (COG1028; EC 1.1.1.100): AANAER_RS02220 (WP_129082732.1, 247 aa), AANAER_RS04020 (WP_129082568.1, 234 aa), AANAER_RS09585 (WP_044418227.1, 259 aa), AANAER_RS10580 (WP_129081183.1, 247 aa), AANAER_RS10625 (WP_129081192.1, 242 aa), AANAER_RS13720 (WP_129082476.1, 228 aa), AANAER_RS13890 (WP_129082450.1, 246 aa)
  a (3R)-hydroxyacyl-[ACP] + NADP(+) = a 3-oxoacyl-[ACP] + NADPH + H(+)
- FabA, 3-hydroxymyristoyl/3-hydroxydecanoyl-[acyl carrier protein] dehydratase (COG0764; EC 4.2.1.59): AANAER_RS14190 (WP_129083031.1, 147 aa)
  a (3R)-hydroxyacyl-[ACP] = a (2E)-enoyl-[ACP] + H2O
- FabI, Enoyl-[acyl-carrier-protein] reductase (COG0623; EC 1.3.1.9): AANAER_RS01800 (WP_044416489.1, 274 aa)
  a 2,3-saturated acyl-[ACP] + NAD(+) = a (2E)-enoyl-[ACP] + NADH + H(+)
- FabB, 3-oxoacyl-[acyl-carrier-protein] synthase (COG0304; EC 2.3.1.41): AANAER_RS02210 (WP_044416375.1, 419 aa), AANAER_RS07530 (WP_129081672.1, 289 aa)
  a fatty acyl-[ACP] + malonyl-[ACP] + H(+) = a 3-oxoacyl-[ACP] + holo-[ACP] + CO2
- AcpP, Acyl carrier protein (COG0236): AANAER_RS02215 (WP_044416373.1, 76 aa)
Not found in this genome: PaaJ (COG0183), FadB (COG1250), CaiD (COG1024), CaiA (COG1960)

Pathway or system: Fatty acids biosynthesis.
